Pathway: Biotin metabolism - Paenalcaligenes hominis
KEGG pathway phn00780
Organism: Paenalcaligenes hominis (Prokaryotes > Bacteria > Betaproteobacteria > Paenalcaligenes)
The steps and any description are KEGG's general ones. This genome's genes are matched to them by orthology.
Class: Metabolism > Metabolism of cofactors and vitamins

Biotin (vitamin H or vitamin B7) is the essential cofactor of biotin-dependent carboxylases, such as pyruvate carboxylase and acetyl-CoA carboxylase. Mammals cannot synthesize biotin, while in bacteria, fungi, and plants it is synthesized from pimelate thioester through different pathways. In E. coli and many organisms, pimelate thioester is derived from malonyl-ACP. The pathway starts with the methylation to malonyl-ACP methyl ester, followed by the fatty acid chain elongation cycle to form pimeloyl-ACP methyl ester, which is then demethylated to form pimeloyl-ACP. Pimeloyl-ACP is converted to biotin through the final four steps in the biotin bicyclic ring assembly, which are conserved among biotin-producing organisms. In B. subtilis, biotin is derived from pimeloyl-ACP formed by oxidative cleavage of long-chain acyl-ACPs. Some bacteria synthesize biotin from pimeloyl-CoA derived from pimelate. Biotin is covalently attached to biotin-dependent carboxylase by biotin protein ligase, also known as holocarboxylase synthase in mammals, to form an active holocarboxylase. After degradation of the biotinylated carboxylase into biocytin, it is further degraded by biotinidase to release free biotin, which is recycled in holocarboxylase synthesis. Biotin is catabolized by beta-oxidation of the valeric acid side chain or oxidation of sulfur in the heterocyclic ring.

Pimeloyl-ACP biosynthesis, BioC-BioH pathway, malonyl-ACP => pimeloyl-ACP (module M00572, complete in this genome):
Step 1: Malonyl-[acyl-carrier protein] => Malonyl-[acp] methyl ester. S-Adenosyl-L-methionine + Malonyl-[acyl-carrier protein] <=> S-Adenosyl-L-homocysteine + Malonyl-[acp] methyl ester (R09543, EC 2.1.1.197). Catalysed by malonyl-CoA O-methyltransferase: PAEH1_00720, PAEH1_07165.
Step 2: Malonyl-[acp] methyl ester => 3-Ketoglutaryl-[acp] methyl ester. Malonyl-[acp] methyl ester + Malonyl-[acyl-carrier protein] <=> 3-Ketoglutaryl-[acp] methyl ester + CO2 + Acyl-carrier protein (R10115, EC 2.3.1.179). Catalysed by 3-oxoacyl-[acyl-carrier-protein] synthase II: PAEH1_05075.
Step 3: 3-Ketoglutaryl-[acp] methyl ester => 3-Hydroxyglutaryl-[acp] methyl ester. 3-Ketoglutaryl-[acp] methyl ester + NADPH + H+ <=> 3-Hydroxyglutaryl-[acp] methyl ester + NADP+ (R10116, EC 1.1.1.100). Catalysed by 3-oxoacyl-[acyl-carrier protein] reductase: fabG (PAEH1_05085), PAEH1_10625, PAEH1_12995.
Step 4: 3-Hydroxyglutaryl-[acp] methyl ester => Enoylglutaryl-[acp] methyl ester. 3-Hydroxyglutaryl-[acp] methyl ester <=> Enoylglutaryl-[acp] methyl ester + H2O (R10117, EC 4.2.1.59). Catalysed by 3-hydroxyacyl-[acyl-carrier-protein] dehydratase: PAEH1_02035.
Step 5: Enoylglutaryl-[acp] methyl ester => Glutaryl-[acp] methyl ester. Enoylglutaryl-[acp] methyl ester + NADPH + H+ <=> Glutaryl-[acp] methyl ester + NADP+ (R10118, EC 1.3.1.10). Catalysed by enoyl-[acyl-carrier protein] reductase I: PAEH1_06450.
Step 6: Glutaryl-[acp] methyl ester => 3-Ketopimeloyl-[acp] methyl ester. Glutaryl-[acp] methyl ester + Malonyl-[acyl-carrier protein] <=> 3-Ketopimeloyl-[acp] methyl ester + CO2 + Acyl-carrier protein (R10119, EC 2.3.1.179). Catalysed by 3-oxoacyl-[acyl-carrier-protein] synthase II: PAEH1_05075.
Step 7: 3-Ketopimeloyl-[acp] methyl ester => 3-Hydroxypimeloyl-[acp] methyl ester. 3-Ketopimeloyl-[acp] methyl ester + NADPH + H+ <=> 3-Hydroxypimeloyl-[acp] methyl ester + NADP+ (R10120, EC 1.1.1.100). Catalysed by 3-oxoacyl-[acyl-carrier protein] reductase: fabG, PAEH1_10625, PAEH1_12995.
Step 8: 3-Hydroxypimeloyl-[acp] methyl ester => Enoylpimeloyl-[acp] methyl ester. 3-Hydroxypimeloyl-[acp] methyl ester <=> Enoylpimeloyl-[acp] methyl ester + H2O (R10121, EC 4.2.1.59). Catalysed by 3-hydroxyacyl-[acyl-carrier-protein] dehydratase: PAEH1_02035.
Step 9: Enoylpimeloyl-[acp] methyl ester => Pimeloyl-[acyl-carrier protein] methyl ester. Enoylpimeloyl-[acp] methyl ester + NADPH + H+ <=> Pimeloyl-[acyl-carrier protein] methyl ester + NADP+ (R10122, EC 1.3.1.10). Catalysed by enoyl-[acyl-carrier protein] reductase I: PAEH1_06450.
Step 10: Pimeloyl-[acyl-carrier protein] methyl ester => Pimeloyl-[acyl-carrier protein]. Pimeloyl-[acyl-carrier protein] methyl ester + H2O <=> Pimeloyl-[acyl-carrier protein] + Methanol (R09725, EC 3.1.1.85). Catalysed by pimeloyl-[acyl-carrier protein] methyl ester esterase: PAEH1_00725.

Further reactions:
* Pimeloyl-[acyl-carrier protein] => 8-Amino-7-oxononanoate. Pimeloyl-[acyl-carrier protein] + L-Alanine <=> 8-Amino-7-oxononanoate + Acyl-carrier protein + CO2 (R10124, EC 2.3.1.47). Catalysed by 8-amino-7-oxononanoate synthase: PAEH1_00730.
* Pimeloyl-CoA => 8-Amino-7-oxononanoate. Pimeloyl-CoA + L-Alanine <=> 8-Amino-7-oxononanoate + CoA + CO2 (R03210, EC 2.3.1.47). Catalysed by 8-amino-7-oxononanoate synthase: PAEH1_00730.
* Biotin => Biotinyl-5'-AMP. ATP + Biotin <=> Diphosphate + Biotinyl-5'-AMP (R01074, EC 6.3.4.15). Catalysed by BirA family transcriptional regulator, biotin operon repressor / biotin---[acetyl-CoA-carboxylase] ligase: PAEH1_09445.
* Biotinyl-5'-AMP => Holo-[carboxylase]. Biotinyl-5'-AMP + Apo-[carboxylase] <=> AMP + Holo-[carboxylase] (R05145, EC 6.3.4.15). Catalysed by BirA family transcriptional regulator, biotin operon repressor / biotin---[acetyl-CoA-carboxylase] ligase: PAEH1_09445.

Modules complete in this genome:
* Pimeloyl-ACP biosynthesis, BioC-BioH pathway, malonyl-ACP => pimeloyl-ACP (M00572)
